One subsystem of EMBL GEMs Methylomonas denitrificans FJG1, a genome-scale metabolic model of Methylomonas denitrificans FJG1: 23 reactions and 28 genes.
The model file names no subsystems; reactions are grouped by the subsystem or pathway that their identifiers have in BiGG, VMH, KEGG or MetaCyc, so a group may be only a fragment of its pathway.

reaction | equation | compartment | EC | gene rule | PMID
Alcohol dehydrogenase (ethanol, NADP) | Ethanol + NADP+ <=> Acetaldehyde + H+ + NADPH | cytosol | 1.1.1.1, 1.1.1.184, 1.1.1.2 | WP_036275315.1 | -
Enolase | D-Glycerate 2-phosphate <=> H2O + Phosphoenolpyruvate | cytosol | 4.2.1.11 | WP_036275794.1 | -
Pyruvate kinase | ADP + H+ + Phosphoenolpyruvate => ATP + Pyruvate | cytosol | 2.7.1.40 | WP_036273351.1 or WP_036274864.1 or WP_062327569.1 | -
Pyruvate dehydrogenase | CoA + NAD+ + Pyruvate => Acetyl-CoA + CO2 + NADH | cytosol | 2.3.1.12 | WP_036275245.1 and WP_062328334.1 and WP_062328337.1 | -
Pyruvate-ferredoxin oxidoreductase | CoA + Pyruvate + 2 Oxidized ferredoxin => Acetyl-CoA + CO2 + H+ + 2 Reduced ferredoxin | cytosol | 1.2.7.1, 1.2.7.11 | WP_062327361.1 | -
Phosphoenolpyruvate synthase | ATP + H2O + Pyruvate => AMP + 2 H+ + Phosphoenolpyruvate + Phosphate | cytosol | 2.7.9.2 | WP_082769277.1 | -
Glycine-cleavage complex | NAD+ + Dihydrolipolprotein => H+ + NADH + Lipoylprotein | cytosol | 1.8.1.4 | WP_062328167.1 | -
Hexokinase (D-glucose:ATP) | ATP + D-Glucose => ADP + D-Glucose 6-phosphate + H+ | cytosol | 2.7.1.2 | WP_036273075.1 | -
Glucose-6-phosphate isomerase | D-Glucose 6-phosphate <=> D-Fructose 6-phosphate | cytosol | 5.3.1.9 | WP_036273562.1 | -
Fructose 6-phosphate aldolase | D-Fructose 6-phosphate <=> Dihydroxyacetone + Glyceraldehyde 3-phosphate | cytosol | 4.1.2 | WP_036272018.1 | -
Fructose-bisphosphate aldolase | D-Fructose 1,6-bisphosphate <=> Dihydroxyacetone phosphate + Glyceraldehyde 3-phosphate | cytosol | 4.1.2.13 | WP_036273650.1 or WP_036277086.1 | -
Triose-phosphate isomerase | Dihydroxyacetone phosphate <=> Glyceraldehyde 3-phosphate | cytosol | 5.3.1.1 | WP_036273660.1 | -
Glyceraldehyde-3-phosphate dehydrogenase | Glyceraldehyde 3-phosphate + NAD+ + Phosphate <=> 3-Phospho-D-glyceroyl phosphate + H+ + NADH | cytosol | 1.2.1.59 | WP_020482577.1 or WP_036277014.1 | -
Glyceraldehyde-3-phosphate dehydrogenase (NAD(P)+) (phosphorylating) | 3-Phospho-D-glyceroyl phosphate + H+ + NADPH => Glyceraldehyde 3-phosphate + NADP+ + Phosphate | cytosol | 1.2.1.59 | WP_036277014.1 | -
Phosphoglycerate kinase | 3-Phospho-D-glycerate + ATP <=> 3-Phospho-D-glyceroyl phosphate + ADP | cytosol | 2.7.2.3 | WP_036273660.1 or WP_036274381.1 | -
Phosphofructokinase | ATP + D-Fructose 6-phosphate => ADP + D-Fructose 1,6-bisphosphate + H+ | cytosol | 2.7.1.11 | WP_036276472.1 | -
Fructose-bisphosphatase | D-Fructose 1,6-bisphosphate + H2O => D-Fructose 6-phosphate + Phosphate | cytosol | 3.1.3.11 | WP_036273377.1 | -
Phosphoglycerate mutase | D-Glycerate 2-phosphate <=> 3-Phospho-D-glycerate | cytosol | 5.4.2.12 | WP_064044721.1 | -
1,4-alpha-glucan branching enzyme (glycogen -> bglycogen) | Glycogen => Branching glycogen | cytosol | 2.4.1.18 | WP_036275597.1 | -
Glycogen debranching enzyme (bglycogen -> glycogen) | Branching glycogen => Glycogen | cytosol | 2.4.1.18 | - | -
Glycogen phosphorylase | Glycogen + Phosphate => D-Glucose 1-phosphate | cytosol | - | WP_036273504.1 or WP_036275597.1 | -
Glucose-1-phosphate adenylyltransferase | ATP + D-Glucose 1-phosphate + H+ => ADPglucose + Diphosphate | cytosol | 2.7.7.27 | WP_036272583.1 | -
Glycogen synthase (ADPGlc) | ADPglucose => ADP + Glycogen + H+ | cytosol | 2.4.1.21 | WP_062328936.1 or WP_062329462.1 | -

Subsystem: Glycolysis / Gluconeogenesis